Transport, Outer Membrane in Paenibacillus herberti R33
Subsystem of EMBL GEMs Paenibacillus herberti R33, a genome-scale metabolic model of Paenibacillus herberti R33. It holds 14 reactions and 3 genes.
The model file names no subsystems; reactions are grouped by the subsystem or pathway that their identifiers have in BiGG, VMH, KEGG or MetaCyc, so a group may be only a fragment of its pathway.

1. Ketogluconate transport via diffusion  extracellular to periplasm
   2-Dehydro-D-gluconate [extracellular space] <-> 2-Dehydro-D-gluconate [periplasm]

2. 3-methylbutanoic acid transport via diffusion (extracellular to periplasm)
   3-Methylbutanoic acid [extracellular space] <-> 3-Methylbutanoic acid [periplasm]
   Genes: WP_089525752.1

3. 3OXOADPt LPAREN ex RPAREN
   3-Oxoadipate [extracellular space] <-> 3-Oxoadipate [periplasm]

4. 4-hydroxybenzaldehyde transport via diffusion (extracellular to periplasm)
   4-Hydroxybenzaldehyde [extracellular space] <-> 4-Hydroxybenzaldehyde [periplasm]
   Genes: WP_089525752.1

5. Butanol transport via diffusion (extracellular to periplasm)
   Butanol [extracellular space] <-> Butanol [periplasm]
   Genes: WP_089525752.1

6. Benzaldehyde transport via diffusion (Extra-organism to periplasm)
   Benzaldehyde [periplasm] <-> Benzaldehyde [extracellular space]
   Genes: WP_089525752.1

7. Catechol transport via diffusion  extracellular to periplasm
   Catechol [extracellular space] <-> Catechol [periplasm]

8. CHOLS LPAREN ex RPAREN
   Choline sulfate [extracellular space] <-> Choline sulfate [periplasm]
   Genes: WP_089526583.1

9. Cromate transport via diffusion (extracellular to periplasm)
   Chromate [extracellular space] <-> Chromate [periplasm]
   Genes: WP_089525752.1

10. Fe-enterobactin transport via ton system (extracellular)
   Fe-enterobactin [extracellular space] + H+ [periplasm] -> H+ [cytosol] + Fe-enterobactin [periplasm]

11. Guanine transport via diffusion (extracellular to periplasm)
   Guanine [extracellular space] <-> Guanine [periplasm]
   Genes: WP_089525752.1

12. 4-hydroxyphenylacetate transport via diffusion (extracellular to periplasm)
   4-Hydroxyphenylacetate [extracellular space] <-> 4-Hydroxyphenylacetate [periplasm]
   Genes: WP_089525075.1

13. Oxalate:Formate antiporter (extracellular to periplasm)
   Oxalate [extracellular space] <-> Oxalate [periplasm]
   Genes: WP_089525752.1

14. Toluene  outer membrane porin transport
   Toluene [extracellular space] <-> Toluene [periplasm]
   Genes: WP_089525752.1